A KEGG organism pathway
Organism: Gallaecimonas kandeliae (Prokaryotes > Bacteria > Enterobacteria > Gallaecimonas)
Genes are placed on KEGG's reference pathway by orthology. The organism may not use every step.

## Reaction sequence 1
Step 1: L-Tyrosine <=> 3-(4-Hydroxyphenyl)pyruvate. L-Tyrosine + 2-Oxoglutarate <=> 3-(4-Hydroxyphenyl)pyruvate + L-Glutamate (R00734, EC 2.6.1.1, 2.6.1.9). Catalysed by aspartate aminotransferase: PVT67_09650; histidinol-phosphate aminotransferase: hisC (PVT67_12105).
Step 2: 3-(4-Hydroxyphenyl)pyruvate => Homogentisate. 3-(4-Hydroxyphenyl)pyruvate + Oxygen <=> Homogentisate + CO2 (R02521, EC 1.13.11.27). Catalysed by 4-hydroxyphenylpyruvate dioxygenase: hppD (PVT67_10435).
Step 3: Homogentisate => 4-Maleylacetoacetate. Homogentisate + Oxygen <=> 4-Maleylacetoacetate (R02519, EC 1.13.11.5). Catalysed by homogentisate 1,2-dioxygenase: PVT67_10430.
Step 4: 4-Maleylacetoacetate <=> 4-Fumarylacetoacetate (R03181, EC 5.2.1.2). Catalysed by maleylacetoacetate isomerase: maiA (PVT67_10420).
Step 5: 4-Fumarylacetoacetate => Acetoacetate + Fumarate. Acetoacetate + Fumarate <=> 4-Fumarylacetoacetate + H2O (R01364, EC 3.7.1.2). Catalysed by fumarylacetoacetate (FAA) hydrolase: PVT67_10425.

## Further reactions
* L-Tyrosine => 3,4-Dihydroxy-L-phenylalanine. L-Tyrosine + Oxygen <=> 3,4-Dihydroxy-L-phenylalanine + H2O (R00731, EC 1.14.18.1). Catalysed by tyrosinase: PVT67_14890.
* 5,6-Dihydroxyindole => Indole-5,6-quinone. 2 5,6-Dihydroxyindole + Oxygen <=> 2 Indole-5,6-quinone + 2 H2O (R04884, EC 1.14.18.1). Catalysed by tyrosinase: PVT67_14890.
* L-Tyrosine => Dopaquinone. 3,4-Dihydroxy-L-phenylalanine + L-Tyrosine + Oxygen <=> Dopaquinone + 3,4-Dihydroxy-L-phenylalanine + H2O (R02078, EC 1.14.18.1). Catalysed by tyrosinase: PVT67_14890.
* Succinate semialdehyde => Succinate. Succinate semialdehyde + NAD+ + H2O <=> Succinate + NADH + H+ (R00713, EC 1.2.1.16). Catalysed by succinate-semialdehyde dehydrogenase / glutarate-semialdehyde dehydrogenase: PVT67_16660.
* Succinate semialdehyde => Succinate. Succinate semialdehyde + NADP+ + H2O <=> Succinate + NADPH + H+ (R00714, EC 1.2.1.16, 1.2.1.79). Catalysed by succinate-semialdehyde dehydrogenase / glutarate-semialdehyde dehydrogenase: PVT67_16660.
* 3,4-Dihydroxyphenylethyleneglycol <=> 3,4-Dihydroxymandelaldehyde. 3,4-Dihydroxyphenylethyleneglycol + NAD+ <=> 3,4-Dihydroxymandelaldehyde + NADH + H+ (R04880, EC 1.1.1.1). Catalysed by S-(hydroxymethyl)glutathione dehydrogenase / alcohol dehydrogenase: PVT67_02775.

The pathway described above: Tyrosine metabolism - Gallaecimonas kandeliae
KEGG pathway gkn00350
Class: Metabolism > Amino acid metabolism
